Fructose and mannose metabolism in Frankia sp.
Subsystem of Frankia sp. Ccl3 (ModelSEED/ProjectNotebooks), a genome-scale metabolic model of Frankia sp.. It holds 4 reactions and 4 genes.
The model file names no subsystems; reactions are grouped by the subsystem or pathway that their identifiers have in BiGG, VMH, KEGG or MetaCyc, so a group may be only a fragment of its pathway.

reaction | equation | compartment | EC | gene rule | PMID
D-Fructose 1-phosphate D-glyceraldehyde-3-phosphate-lyase | D-fructose-1-phosphate <-> D-Glyceraldehyde + Glycerone-phosphate | cytosol | 4.1.2.13 | peg_4315 | -
D-Glucitol:NAD+ 2-oxidoreductase | Sorbitol + NAD <-> D-Fructose + NADH + H+ | cytosol | 1.1.1.124, 1.1.1.138, 1.1.1.14 | peg_2250 | -
D-Mannose 6-phosphate 1,6-phosphomutase | D-mannose-6-phosphate <-> D-Mannose1-phosphate | cytosol | 5.4.2.8 | peg_740 or peg_1445 | -
GTP:alpha-D-mannose-1-phosphate guanylyltransferase | D-Mannose1-phosphate + GTP <-> PPi + GDP-mannose | cytosol | 2.7.7.13 | peg_1445 | -

Genes: peg_4315, peg_2250, peg_1445, peg_740